Scoc
Organism: Rattus norvegicus (translated from human by orthology)
Evidence: text mining, prediction, high-throughput screens or automatic expansion of pathway diagrams; not curated as such by hand
Identifier: Q5RJZ6
Protein name: Short coiled-coil protein

Text-mined or predicted regulation:
- Transcription factors without a cited paper, each regulates transcription of Scoc: A0A8I5ZMQ8, A6IHU9, Egr1, Esr1, Fos, Foxa1, Foxp1, Gata2, Prdm14, Tal1, Tfap2c, Tp53 [PAZAR, DoRothEA confidence D]; A0A8I6AMA1, Elf3, Esr2, Hnf1b, Irf1, Meis1, Nr1h2, Smad4 [ReMap, DoRothEA confidence D]; A6KC47 [PAZAR, ReMap, DoRothEA confidence B]; Erg [JASPAR, ReMap, DoRothEA confidence C]; Ets1 [JASPAR, PAZAR, DoRothEA confidence C]; Hnf4a [HOCOMOCO, JASPAR, PAZAR, DoRothEA confidence C]; Jun [ENCODE-proximal]; Myc [RegNetwork, TRED, DoRothEA confidence D]